Glycerophospholipid metabolism in Tepidibacter formicigenes DSM 15518

Class: Membrane lipid metabolism. Proteins placed by automatic annotation (unreviewed entries).

Member: glycerol-3-phosphate dehydrogenase [NAD(P)(+)] (EC 1.1.1.94); glycerol-3-phosphate dehydrogenase (NAD(+)) (EC 1.1.1.8). Genes: gpsA (SAMN02744037_00341, A0A1M6KDY3)
  sn-glycerol 3-phosphate + NAD(+) = dihydroxyacetone phosphate + NADH + H(+) [RHEA:11092]
  sn-glycerol 3-phosphate + NADP(+) = dihydroxyacetone phosphate + NADPH + H(+) [RHEA:11096]
